Organism: Micromonas commoda
Source: MapMan bin assignment (PLAZA 5.0)

Genes assigned to this bin (1):
- MCO11G122

MapMan bin: RNA biosynthesis > RNA polymerase II-dependent transcription > transcription co-activation > SAGA complex > SPT recruitment module > component SPT20/ADA5
Identifier: 15.3.4.3.3.3
Parent bin: RNA biosynthesis > RNA polymerase II-dependent transcription > transcription co-activation > SAGA complex > SPT recruitment module
